One subsystem of sjapgem S.japonica carotenoid curated, a genome-scale metabolic model of Saccharina japonica: 3 reactions and 103 genes.

1. all-trans retinyl-ester hydrolase
   an all-trans-retinyl ester + H2O => all-trans-retinol + a fatty acid + H+  (cytosol)
   Genes: (SJ05814) or (SJ00346) or (SJ11538) or (SJ21292) or (SJ03194) or (SJ21109) or (SJ12662) or (SJ20892) or (SJ08366) or (SJ03446) or (SJ16361) or (SJ12220) or (SJ20895) or (SJ07752) or (SJ20900) or (SJ20897) or (SJ02790) or (SJ10676) or (SJ18663) or (SJ01789) or (SJ05105) or (SJ18635) or (SJ12255) or (SJ20250) or (SJ16813) or (SJ20887) or (SJ19560) or (SJ03173) or (SJ20889) or (SJ19121) or (SJ04408) or (SJ16448) or (SJ16423) or (SJ00814) or (SJ20884) or (SJ06461) or (SJ16362) or (SJ18009) or (SJ19496) or (SJ09205) or (SJ02841) or (SJ12222) or (SJ09079) or (SJ10585) or (SJ00011) or (SJ01354) or (SJ20888) or (SJ11691) or (SJ03481) or (SJ16427) or (SJ19511) or (SJ05786) or (SJ02751) or (SJ22328) or (SJ22570) or (SJ07027) or (SJ19199) or (SJ18547) or (SJ03174) or (SJ19104) or (SJ05432) or (SJ09625) or (SJ05960) or (SJ13501) or (SJ11012) or (SJ20898) or (SJ04988) or (SJ15519) or (SJ18074) or (SJ01235) or (SJ02498) or (SJ04223) or (SJ20891) or (SJ04395) or (SJ09888) or (SJ05104) or (SJ15654) or (SJ21874) or (SJ02121) or (SJ16853) or (SJ15522) or (SJ00680) or (SJ18316) or (SJ20894) or (SJ20899) or (SJ20977) or (SJ01382) or (SJ03879) or (SJ20890) or (SJ12219) or (SJ14819) or (SJ12478)

2. all-trans-retinol dehydrogenase
   all-trans-retinol + NADP+ <=> all-trans-retinal + NADPH + H+  (cytosol)
   Genes: (SJ12574) or (SJ13034) or (SJ02723) or (SJ19151)

3. TriacylGlycerol Lipase
   a dietary all-trans-retinyl ester + H2O => all-trans-retinol + a fatty acid + H+  (cytosol)
   Genes: (SJ14819) or (SJ22060) or (SJ22061) or (SJ17350) or (SJ00011) or (SJ20979) or (SJ22570) or (SJ16425) or (SJ11389) or (SJ12683) or (SJ20890) or (SJ20887) or (SJ20895) or (SJ20884) or (SJ20898) or (SJ20899) or (SJ20889) or (SJ20888) or (SJ20897) or (SJ18635) or (SJ20894) or (SJ20900) or (SJ20891) or (SJ12478) or (SJ20892) or (SJ06461) or (SJ09205) or (SJ13501)

Subsystem: retinol biosynthesis